MapMan bin: Phytohormone action > signalling peptides > NCRP (non-cysteine-rich-peptide) category > phytosulfokine activity > pythosulfokine peptide receptor (PSKR)
Species: Carpinus fangiana
Database: MapMan bin assignment (PLAZA 5.0)
Identifier: 11.10.1.2.2
Parent bin: Phytohormone action > signalling peptides > NCRP (non-cysteine-rich-peptide) category > phytosulfokine activity

Genes assigned to this bin (3):
- Cfa005674
- Cfa015116
- Cfa020568
